FMN biosynthesis in Pseudomonas reinekei

Class: Cofactor biosynthesis. Proteins placed by automatic annotation (unreviewed entries).

Sub-pathway: FMN from riboflavin (ATP route)
Step 1 of 1: riboflavin kinase (EC 2.7.1.26); FAD synthase (EC 2.7.7.2). Genes: BVK86_21775 (A0A1H0R9T6)
  riboflavin + ATP = FMN + ADP + H(+) [RHEA:14357]
  FMN + ATP + H(+) = FAD + diphosphate [RHEA:17237]
